Cutin, suberine and wax biosynthesis - Acinetobacter colistiniresistens
KEGG pathway acoi00073
Organism: Acinetobacter colistiniresistens (Prokaryotes > Bacteria > other Gammaproteobacteria > Acinetobacter)
Derived from the reference map by orthology, which does not show that the pathway is active here.
Class: Metabolism > Lipid metabolism

[Reactions]
* Long-chain acyl-CoA => Long-chain aldehyde. Long-chain aldehyde + CoA + NADP+ <=> Long-chain acyl-CoA + NADPH + H+ (R02620, EC 1.2.1.-). Catalysed by fatty acyl-CoA reductase: NQU59_04760.
* Long-chain acyl-CoA + Primary alcohol => Wax ester. Long-chain acyl-CoA + Long-chain alcohol <=> CoA + Wax ester (R13459, EC 2.3.1.75). Catalysed by wax synthase / diacylglycerol O-acyltransferase: NQU59_07230.
